Tetrahydrofolylpolyglutamate biosynthesis in Prunus avium

Class: Cofactor biosynthesis. Proteins placed by automatic annotation (unreviewed entries).

Member: tetrahydrofolate synthase (EC 6.3.2.17). Genes: LOC110756686 (A0A6P5SA27)
  (6S)-5,6,7,8-tetrahydrofolyl-(gamma-L-Glu)(n) + L-glutamate + ATP = (6S)-5,6,7,8-tetrahydrofolyl-(gamma-L-Glu)(n+1) + ADP + phosphate + H(+) [RHEA:10580]
